Phenylalanine metabolism in Neisseria bacilliformis ATCC BAA 1200
Subsystem of AGORA2 Neisseria bacilliformis ATCC BAA 1200, a genome-scale metabolic model of Neisseria bacilliformis ATCC BAA 1200, version 2.01. It holds 9 reactions and 9 genes.
Reactions are grouped by the subsystem they have in other AGORA2 strains.

reaction | equation | compartment | EC | gene rule | PMID
DDPA: 3-deoxy-D-arabino-heptulosonate 7-phosphate synthetase | D-Erythrose 4-phosphate + Water + Phosphoenolpyruvate → 2-Dehydro-3-deoxy-D-arabino-heptonate 7-phosphate + hydrogenphosphate | cytoplasm | 4.1.2.15 | unknown gene and HMPREF9123_RS03020 and unknown gene | -
DHQS: 3-dehydroquinate synthase | 2-Dehydro-3-deoxy-D-arabino-heptonate 7-phosphate → 3-Dehydroquinate + hydrogenphosphate | cytoplasm | 4.2.3.4 | HMPREF9123_RS03745 | -
DHQTi: 3-dehydroquinate dehydratase, irreversible | 3-Dehydroquinate → 3-Dehydroshikimate + Water | cytoplasm | 4.2.1.10 | HMPREF9123_RS03260 | -
SHK3Dr: shikimate dehydrogenase | 3-Dehydroshikimate + proton + Nicotinamide adenine dinucleotide phosphate - reduced ⇌ Nicotinamide adenine dinucleotide phosphate + Shikimate | cytoplasm | 1.1.1.25 | HMPREF9123_RS10125 | -
SHKK: shikimate kinase | ATP + Shikimate → ADP + proton + Shikimate 5-phosphate | cytoplasm | 2.7.1.71 | HMPREF9123_RS03750 | -
PSCVT: 3-phosphoshikimate 1-carboxyvinyltransferase | Phosphoenolpyruvate + Shikimate 5-phosphate ⇌ 5-O-(1-Carboxyvinyl)-3-phosphoshikimate + hydrogenphosphate | cytoplasm | 2.5.1.19 | HMPREF9123_RS09550 | -
CHORS: chorismate synthase | 5-O-(1-Carboxyvinyl)-3-phosphoshikimate → chorismate + hydrogenphosphate | cytoplasm | 4.2.3.5 | HMPREF9123_RS07205 | -
PHETA1: Phenylalanine Transaminase | 2-Oxoglutarate + L-phenylalanine ⇌ L-glutamate + keto-phenylpyruvate | cytoplasm | 2.6.1.1, 2.6.1.42, 2.6.1.5, 2.6.1.57, 2.6.1.58, 2.6.1.9 | unknown gene and HMPREF9123_RS09375 | -
PPNDH: prephenate dehydratase | proton + Prephenate → Carbon dioxide + Water + keto-phenylpyruvate | cytoplasm | 4.2.1.51 | HMPREF9123_RS08040 | -